Organism: Rhizopogon vinicolor AM-OR11-026. Proteins placed by automatic annotation (unreviewed entries).

Sub-pathway: thiamine diphosphate from thiamine
Step 1 of 1: thiamine diphosphokinase (EC 2.7.6.2). Genes: K503DRAFT_686030 (A0A1B7N8J7)
  thiamine + ATP = thiamine diphosphate + AMP + H(+) [RHEA:11576]

Sub-pathway: thiamine phosphate from 4-amino-2-methyl-5-diphosphomethylpyrimidine and 4-methyl-5-(2-phosphoethyl)-thiazole
Step 1 of 1: thiamine phosphate synthase (EC 2.5.1.3); hydroxyethylthiazole kinase (EC 2.7.1.50). Genes: K503DRAFT_852859 (A0A1B7NGW1)
  2-(2-carboxy-4-methylthiazol-5-yl)ethyl phosphate + 4-amino-2-methyl-5-(diphosphooxymethyl)pyrimidine + 2 H(+) = thiamine phosphate + CO2 + diphosphate [RHEA:47848]
  2-[(2R,5Z)-2-carboxy-4-methylthiazol-5(2H)-ylidene]ethyl phosphate + 4-amino-2-methyl-5-(diphosphooxymethyl)pyrimidine + 2 H(+) = thiamine phosphate + CO2 + diphosphate [RHEA:47844]
  4-methyl-5-(2-phosphooxyethyl)-thiazole + 4-amino-2-methyl-5-(diphosphooxymethyl)pyrimidine + H(+) = thiamine phosphate + diphosphate [RHEA:22328]
  5-(2-hydroxyethyl)-4-methylthiazole + ATP = 4-methyl-5-(2-phosphooxyethyl)-thiazole + ADP + H(+) [RHEA:24212]

Pathway: thiamine diphosphate biosynthesis (cofactor biosynthesis) in Rhizopogon vinicolor AM-OR11-026.
